Receptor: TLR2
Organism: Ovis aries
Protein name: Toll-like receptor 2

Ligands in cell-cell communication lists:
- ANXA2 (Annexin A2): listed by ConnectomeDB2025; inferred from the human pair; PMID 26885373
- BGN (Biglycan): listed by ConnectomeDB2025; inferred from the human pair; PMID 16025156
- CCN1: listed by ConnectomeDB2025; inferred from the human pair; PMID 32144270
- DCN (Decorin): listed by ConnectomeDB2025; inferred from the human pair; PMID 22087031
- ENSOARG00020015168: listed by ConnectomeDB2025; inferred from the human pair; PMID 26643105
- ENSOARG00020026232: listed by ConnectomeDB2025; inferred from the human pair; PMID 16834340
- ENSOARG00020026335: listed by ConnectomeDB2025; inferred from the human pair; PMID 20802527
- HMGB1: listed by ConnectomeDB2025; inferred from the human pair; PMID 19143470
- HSP90B1: listed by ConnectomeDB2025; inferred from the human pair; PMID 11912201
- HSPA1A: listed by ConnectomeDB2025; inferred from the human pair; PMID 22528050
- RNASE2: listed by ConnectomeDB2025; inferred from the human pair; PMID 18195069
- S100A8: listed by ConnectomeDB2025; inferred from the human pair; PMID 26329314
- SFTPA1 (Pulmonary surfactant-associated protein A): listed by ConnectomeDB2025; inferred from the human pair; PMID 11724772
- VCAN: listed by ConnectomeDB2025; inferred from the human pair; PMID 19122641
- WNT5A: listed by ConnectomeDB2025; inferred from the human pair; PMID 31098409